Organism: Edwardsiella tarda ATCC 23685
Category: Metabolic
Propagated by homology from PW002105

Compounds and other labels in the diagram
Adenosine diphosphate; Adenosine triphosphate; D-Xylulose; Hydrogen Ion; Phosphate; Xylulose 5-phosphate; β-D-xylopyranose

Summary
Escherichia coli can utilize D-xylose as the sole source of carbon and energy for the cell. A low-affinity proton motive force or a high-affinity ATP-driven (ABC) transport system brings unphosphorylated D-xylose into the cell. Following entry, D-xylose is converted to D-xylulose by an isomerase and then converted to the pentose phosphate pathway intermediate, D-xylulose 5-phosphate via a kinase. D-xylulose 5-phosphate can then enter pathways of metabolism to meet the cells needs.

Pathway: Xylose Degradation I (PW337830)